Pathway: Ubiquitin mediated proteolysis - Benincasa hispida (wax gourd)
KEGG pathway bhj04120
Organism: Benincasa hispida (wax gourd) (Eukaryotes > Plants > Eudicots > Cucumber family)
Projected from a reference pathway through KEGG orthologs, so not all of it need apply to this organism.
Class: Genetic Information Processing > Folding, sorting and degradation

Protein ubiquitination plays an important role in eukaryotic cellular processes. It mainly functions as a signal for 26S proteasome dependent protein degradation. The addition of ubiquitin to proteins being degraded is performed by a reaction cascade consisting of three enzymes, named E1 (ubiquitin activating enzyme), E2 (ubiquitin conjugating enzyme), and E3 (ubiquitin ligase). Each E3 has specificity to its substrate, or proteins to be targeted by ubiquitination. Many E3s are discovered in eukaryotes and they are classified into four types: HECT type, U-box type, single RING-finger type, and multi-subunit RING-finger type. Multi-subunit RING-finger E3s are exemplified by cullin-Rbx E3s and APC/C. They consist of a RING-finger-containing subunit (RBX1 or RBX2) that functions to bind E2s, a scaffold-like cullin molecule, adaptor proteins, and a target recognizing subunit that binds substrates.

Genes
120090527: polyubiquitin-like [K08770]
120082946: polyubiquitin [K08770]
120073024: polyubiquitin [K08770]
120085581: polyubiquitin [K08770]
120092449: ubiquitin-60S ribosomal protein L40 [K02927]
120087222: ubiquitin-60S ribosomal protein L40 [K02927]
120082062: ubiquitin-40S ribosomal protein S27a [K02977]
120075076: ubiquitin-40S ribosomal protein S27a-like [K02977]
UBA1 (120089364): ubiquitin-activating enzyme E1 1 isoform X1 [K03178; EC 6.2.1.45]
120082546: SUMO-activating enzyme subunit 1B-1-like isoform X1 [K10684; EC 6.2.1.45]
SAE2 (120087574): SUMO-activating enzyme subunit 2 [K10685; EC 6.2.1.45]
ECR1 (120085702): NEDD8-activating enzyme E1 catalytic subunit [K10686; EC 6.2.1.64]
120081368: ubiquitin-conjugating enzyme E2 2 [K10573; EC 2.3.2.23]
120081417: ubiquitin-conjugating enzyme E2 2 [K10573; EC 2.3.2.23]
120082244: probable ubiquitin-conjugating enzyme E2 C isoform X1 [K06688; EC 2.3.2.23]
UBC20 (120087974): LOW QUALITY PROTEIN: ubiquitin-conjugating enzyme E2 20 [K06688; EC 2.3.2.23]
120067344: ubiquitin-conjugating enzyme E2-17 kDa-like [K06689; EC 2.3.2.23]
120092224: ubiquitin-conjugating enzyme E2 10 [K06689; EC 2.3.2.23]
120068375: ubiquitin-conjugating enzyme E2 10 [K06689; EC 2.3.2.23]
120081397: ubiquitin-conjugating enzyme E2-17 kDa-like isoform X1 [K06689; EC 2.3.2.23]
120092903: ubiquitin-conjugating enzyme E2 D1-like [K06689; EC 2.3.2.23]
120073757: ubiquitin-conjugating enzyme E2 28-like [K06689; EC 2.3.2.23]
120086328: ubiquitin-conjugating enzyme E2 5B-like isoform X1 [K06689; EC 2.3.2.23]
120088174: ubiquitin-conjugating enzyme E2 28 [K06689; EC 2.3.2.23]
120077508: ubiquitin-conjugating enzyme E2 28-like [K06689; EC 2.3.2.23]
FUS9 (120088826): constitutive photomorphogenesis protein 10 isoform X1 [K20217; EC 2.3.2.23]
120083593: ubiquitin-conjugating enzyme E2 7 [K10575; EC 2.3.2.23]
UBC6 (120068512): ubiquitin-conjugating enzyme E2-23 kDa-like isoform X1 [K10576; EC 2.3.2.23]
120092714: ubiquitin-conjugating enzyme E2 4-like [K10576; EC 2.3.2.23]
120083528: ubiquitin-conjugating enzyme E2-23 kDa-like isoform X1 [K10576; EC 2.3.2.23]
120071906: ubiquitin-conjugating enzyme E2-23 kDa-like [K10576; EC 2.3.2.23]
SCE1 (120088092): SUMO-conjugating enzyme SCE1 isoform X1 [K10577]
UBC32 (120083492): ubiquitin-conjugating enzyme E2 32 [K10578; EC 2.3.2.23]
120083594: ubiquitin-conjugating enzyme E2 34-like [K04554; EC 2.3.2.23]
UBC27 (120071417): ubiquitin-conjugating enzyme E2 27 [K04649; EC 2.3.2.23]
120078716: NEDD8-conjugating enzyme Ubc12-like [K10579; EC 2.3.2.34]
120074714: NEDD8-conjugating enzyme Ubc12 [K10579; EC 2.3.2.34]
UBC35 (120085915): ubiquitin-conjugating enzyme E2 36 [K10580; EC 2.3.2.23]
120092860: probable ubiquitin-conjugating enzyme E2 25 [K10581; EC 2.3.2.24]
PHO2 (120073078): probable ubiquitin-conjugating enzyme E2 24 [K10581; EC 2.3.2.24]
120085878: probable ubiquitin-conjugating enzyme E2 25 isoform X1 [K10581; EC 2.3.2.24]
UBC23 (120089276): probable ubiquitin-conjugating enzyme E2 23 isoform X1 [K10581; EC 2.3.2.24]
UBC22 (120073201): ubiquitin-conjugating enzyme E2 22 [K10583; EC 2.3.2.23]
120069953: probable ubiquitin-conjugating enzyme E2 16 [K10688; EC 2.3.2.23, 2.3.2.25]
UPL7 (120091097): E3 ubiquitin-protein ligase UPL7 isoform X1 [K10588; EC 2.3.2.26]
UPL6 (120067083): E3 ubiquitin-protein ligase UPL6 [K10589; EC 2.3.2.26]
UPL4 (120090430): E3 ubiquitin-protein ligase UPL4 [K10590; EC 2.3.2.26]
KAK (120088238): E3 ubiquitin-protein ligase UPL3 [K10590; EC 2.3.2.26]
120075169: E3 ubiquitin-protein ligase UPL2-like [K10592; EC 2.3.2.26]
120089895: E3 ubiquitin-protein ligase UPL1 isoform X1 [K10592; EC 2.3.2.26]
120090376: probable ubiquitin conjugation factor E4 isoform X1 [K10597; EC 2.3.2.27]
CHIP (120077115): E3 ubiquitin-protein ligase CHIP isoform X1 [K09561; EC 2.3.2.27]
PUB49 (120074338): peptidyl-prolyl cis-trans isomerase CYP65 isoform X1 [K10598; EC 5.2.1.8]
MAC3B (120081022): pre-mRNA-processing factor 19 [K10599; EC 2.3.2.27]
120067036: putative E3 ubiquitin-protein ligase SINA-like 6 [K04506; EC 2.3.2.27]
120080596: E3 ubiquitin-protein ligase DIS1 [K04506; EC 2.3.2.27]
120068389: E3 ubiquitin-protein ligase SINAT3-like [K04506; EC 2.3.2.27]
120081017: E3 ubiquitin-protein ligase SINAT5 [K04506; EC 2.3.2.27]
120092697: E3 ubiquitin-protein ligase DIS1-like [K04506; EC 2.3.2.27]
120082680: E3 ubiquitin-protein ligase SINA-like 10 [K04506; EC 2.3.2.27]
120073181: E3 ubiquitin-protein ligase SINAT2-like [K04506; EC 2.3.2.27]
120087623: E3 ubiquitin-protein ligase SINAT2-like isoform X1 [K04506; EC 2.3.2.27]
120083176: E3 ubiquitin-protein ligase COP1-like [K10143; EC 2.3.2.27]
COP1 (120088424): E3 ubiquitin-protein ligase COP1 isoform X1 [K10143; EC 2.3.2.27]
120077500: WD repeat-containing protein RUP2-like [K10143; EC 2.3.2.27]
120067223: E3 ubiquitin-protein ligase MIEL1 [K10144; EC 2.3.2.27]
120069102: E3 ubiquitin-protein ligase MIEL1-like [K10144; EC 2.3.2.27]
120073880: E3 ubiquitin-protein ligase RZFP34-like [K10144; EC 2.3.2.27]
120086224: probable E3 ubiquitin-protein ligase RZFP34 [K10144; EC 2.3.2.27]
120087812: E3 ubiquitin-protein ligase RZFP34-like [K10144; EC 2.3.2.27]
120067381: E4 SUMO-protein ligase PIAL2 [K04706; EC 2.3.2.-]
120079660: ERAD-associated E3 ubiquitin-protein ligase HRD1B-like [K10601; EC 2.3.2.27]
120079716: RING-box protein 1a-like isoform X1 [K03868; EC 2.3.2.32]
120071482: RING-box protein 1a [K03868; EC 2.3.2.32]
120067302: cullin-1 [K03347]
120070193: cullin-1-like [K03347]
120081764: SKP1-like protein 14 [K03094]
120076461: SKP1-like protein 1B [K03094]
120089796: SKP1-like protein 1A [K03094]
120075437: F-box protein SKP2A isoform X1 [K03875]
120083869: elongin-C [K03872]
120079401: uncharacterized protein LOC120079401 isoform X1 [K03873]
120091093: cullin-3A-like isoform X1 [K03869]
CUL4 (120069470): LOW QUALITY PROTEIN: cullin-4-like [K10609]
120083715: DNA damage-binding protein 1 [K10610]
DDB2 (120089338): protein DAMAGED DNA-BINDING 2 [K10140]
ATCSA-1 (120075862): WD repeat-containing protein ATCSA-1 isoform X1 [K10570]
DET1 (120088594): light-mediated development protein DET1 [K10571]
APC11 (120084719): uncharacterized protein LOC120084719 [K03358]
APC2 (120079753): anaphase-promoting complex subunit 2 isoform X1 [K03349]
120067705: cell division cycle 20.2, cofactor of APC complex-like [K03363]
120092724: cell division cycle 20.2, cofactor of APC complex-like [K03363]
120079472: protein FIZZY-RELATED 3 [K03364]
FZR2 (120068492): protein FIZZY-RELATED 2 [K03364]
EMB2771 (120081390): anaphase-promoting complex subunit 1 [K03348]
HBT (120071826): cell division cycle protein 27 homolog B isoform X1 [K03350]
APC4 (120082803): anaphase-promoting complex subunit 4 isoform X1 [K03351]
120086434: anaphase-promoting complex subunit 5 isoform X1 [K03352]
APC6 (120083329): anaphase-promoting complex subunit 6 [K03353]
APC7 (120067785): anaphase-promoting complex subunit 7 [K03354]
APC8 (120083186): anaphase-promoting complex subunit 8 [K03355]
APC10 (120089698): anaphase-promoting complex subunit 10 [K03357]
BNS (120087871): anaphase-promoting complex subunit 13 isoform X1 [K12456]
